# Valine, leucine and isoleucine biosynthesis - Corynebacterium felinum
KEGG pathway cfeu00290
Organism: Corynebacterium felinum (Prokaryotes > Bacteria > Actinomycetota > Corynebacterium)
Projected from a reference pathway through KEGG orthologs, so not all of it need apply to this organism.
Class: Metabolism > Amino acid metabolism

Valine/isoleucine biosynthesis, pyruvate => valine / 2-oxobutanoate => isoleucine (module M00019, complete in this genome)
Step 1: Pyruvate => (S)-2-Acetolactate. (S)-2-Acetolactate + CO2 <=> 2 Pyruvate (R00226, EC 2.2.1.6). Catalysed by acetolactate synthase I/II/III large subunit: ilvB (CFELI_05565); acetolactate synthase I/III small subunit: ilvH (CFELI_05570).
Step 2: (S)-2-Acetolactate <=> 3-Hydroxy-3-methyl-2-oxobutanoic acid (R05071, EC 1.1.1.86). Catalysed by ketol-acid reductoisomerase: ilvC (CFELI_05575).
Step 3: 3-Hydroxy-3-methyl-2-oxobutanoic acid <=> (R)-2,3-Dihydroxy-3-methylbutanoate. (R)-2,3-Dihydroxy-3-methylbutanoate + NADP+ <=> 3-Hydroxy-3-methyl-2-oxobutanoic acid + NADPH + H+ (R04440, EC 1.1.1.86). Catalysed by ketol-acid reductoisomerase: ilvC.
Alternative to steps 2-3: (S)-2-Acetolactate => (R)-2,3-Dihydroxy-3-methylbutanoate. (R)-2,3-Dihydroxy-3-methylbutanoate + NADP+ <=> (S)-2-Acetolactate + NADPH + H+ (R04439, EC 1.1.1.86). Catalysed by ketol-acid reductoisomerase: ilvC.
Step 4: (R)-2,3-Dihydroxy-3-methylbutanoate => 3-Methyl-2-oxobutanoic acid. (R)-2,3-Dihydroxy-3-methylbutanoate <=> 3-Methyl-2-oxobutanoic acid + H2O (R04441, EC 4.2.1.9). Catalysed by dihydroxy-acid dehydratase: ilvD (CFELI_05545).
Step 5: 3-Methyl-2-oxobutanoic acid => L-Valine. L-Valine + 2-Oxoglutarate <=> 3-Methyl-2-oxobutanoic acid + L-Glutamate (R01214, EC 2.6.1.42). Catalysed by branched-chain amino acid aminotransferase: ilvE (CFELI_09615).
Step 6: New starting compound: 2-Oxobutanoate => (S)-2-Aceto-2-hydroxybutanoate. Pyruvate + 2-Oxobutanoate <=> (S)-2-Aceto-2-hydroxybutanoate + CO2 (R08648, EC 2.2.1.6). Catalysed by acetolactate synthase I/II/III large subunit: ilvB; acetolactate synthase I/III small subunit: ilvH.
Step 7: (S)-2-Aceto-2-hydroxybutanoate <=> (R)-3-Hydroxy-3-methyl-2-oxopentanoate (R05069, EC 1.1.1.86). Catalysed by ketol-acid reductoisomerase: ilvC.
Step 8: (R)-3-Hydroxy-3-methyl-2-oxopentanoate <=> (R)-2,3-Dihydroxy-3-methylpentanoate. (R)-2,3-Dihydroxy-3-methylpentanoate + NADP+ <=> (R)-3-Hydroxy-3-methyl-2-oxopentanoate + NADPH + H+ (R05068, EC 1.1.1.86). Catalysed by ketol-acid reductoisomerase: ilvC.
Step 9: (R)-2,3-Dihydroxy-3-methylpentanoate => (S)-3-Methyl-2-oxopentanoic acid. (R)-2,3-Dihydroxy-3-methylpentanoate <=> (S)-3-Methyl-2-oxopentanoic acid + H2O (R05070, EC 4.2.1.9). Catalysed by dihydroxy-acid dehydratase: ilvD.
Step 10: (S)-3-Methyl-2-oxopentanoic acid => L-Isoleucine. L-Isoleucine + 2-Oxoglutarate <=> (S)-3-Methyl-2-oxopentanoic acid + L-Glutamate (R02199, EC 2.6.1.42). Catalysed by branched-chain amino acid aminotransferase: ilvE.

Leucine biosynthesis, 2-oxoisovalerate => 2-oxoisocaproate (module M00432, complete in this genome)
Step 1: 3-Methyl-2-oxobutanoic acid + Acetyl-CoA => alpha-Isopropylmalate. alpha-Isopropylmalate + CoA <=> Acetyl-CoA + 3-Methyl-2-oxobutanoic acid + H2O (R01213, EC 2.3.3.13). Catalysed by 2-isopropylmalate synthase: leuA (CFELI_00960).
Step 2: alpha-Isopropylmalate <=> (2R,3S)-3-Isopropylmalate. alpha-Isopropylmalate <=> 2-Isopropylmaleate + H2O (R03968, EC 4.2.1.33). Catalysed by 3-isopropylmalate/(R)-2-methylmalate dehydratase large subunit: leuC (CFELI_05915); 3-isopropylmalate/(R)-2-methylmalate dehydratase small subunit: leuD (CFELI_05920). Then: (2R,3S)-3-Isopropylmalate <=> 2-Isopropylmaleate + H2O (R04001, EC 4.2.1.33). Catalysed by 3-isopropylmalate/(R)-2-methylmalate dehydratase large subunit: leuC; 3-isopropylmalate/(R)-2-methylmalate dehydratase small subunit: leuD.
Step 3: (2R,3S)-3-Isopropylmalate => 4-Methyl-2-oxopentanoate. (2R,3S)-3-Isopropylmalate + NAD+ <=> (2S)-2-Isopropyl-3-oxosuccinate + NADH + H+ (R04426, EC 1.1.1.85). Catalysed by 3-isopropylmalate dehydrogenase: leuB (CFELI_05645). Then: 4-Methyl-2-oxopentanoate + CO2 <=> (2S)-2-Isopropyl-3-oxosuccinate (R01652). Non-enzymatic.

Isoleucine biosynthesis, pyruvate => 2-oxobutanoate (module M00535, partly present)
Step 1: Pyruvate => (R)-2-Methylmalate. Reaction R07399. No gene is listed for this step.
Step 2: (R)-2-Methylmalate => 2-Methylmaleate. (R)-2-Methylmalate <=> 2-Methylmaleate + H2O (R03896, EC 4.2.1.35). Catalysed by 3-isopropylmalate/(R)-2-methylmalate dehydratase large subunit: leuC; 3-isopropylmalate/(R)-2-methylmalate dehydratase small subunit: leuD.
Step 3: 2-Methylmaleate => D-erythro-3-Methylmalate. 2-Methylmaleate + H2O <=> D-erythro-3-Methylmalate (R03898, EC 4.2.1.35). Catalysed by 3-isopropylmalate/(R)-2-methylmalate dehydratase large subunit: leuC; 3-isopropylmalate/(R)-2-methylmalate dehydratase small subunit: leuD.
Step 4: D-erythro-3-Methylmalate => 2-Oxobutanoate. 2-Oxobutanoate + CO2 + NADH + H+ <=> D-erythro-3-Methylmalate + NAD+ (R00994, EC 1.1.1.85). Catalysed by 3-isopropylmalate dehydrogenase: leuB.

Further reactions
L-Threonine => 2-Oxobutanoate. L-Threonine <=> 2-Oxobutanoate + Ammonia (R00996, EC 4.3.1.19). Catalysed by threonine dehydratase: tdcB (CFELI_05435), ilvA (CFELI_09155).
3-Methyl-2-oxobutanoic acid <=> L-Valine. L-Valine + Pyruvate <=> 3-Methyl-2-oxobutanoic acid + L-Alanine (R01215, EC 2.6.1.66). Catalysed by alanine-synthesizing transaminase: alaA (CFELI_12840).
L-Leucine <=> 4-Methyl-2-oxopentanoate. L-Leucine + 2-Oxoglutarate <=> 4-Methyl-2-oxopentanoate + L-Glutamate (R01090, EC 2.6.1.42). Catalysed by branched-chain amino acid aminotransferase: ilvE.

Modules complete in this genome
Valine/isoleucine biosynthesis, pyruvate => valine / 2-oxobutanoate => isoleucine (M00019)
Isoleucine biosynthesis, threonine => 2-oxobutanoate => isoleucine (M00570)
Leucine biosynthesis, 2-oxoisovalerate => 2-oxoisocaproate (M00432)
